Organism: Monilinia laxa. Proteins placed by automatic annotation (unreviewed entries).

Member: glutathione gamma-glutamate hydrolase (EC 3.4.19.13); gamma-glutamyltransferase (EC 2.3.2.2). Genes: EYC80_006667 (A0A5N6JYT8)
  glutathione + H2O = L-cysteinylglycine + L-glutamate [RHEA:28807]
  an S-substituted glutathione + H2O = an S-substituted L-cysteinylglycine + L-glutamate [RHEA:59468]
  an N-terminal (5-L-glutamyl)-[peptide] + an alpha-amino acid = 5-L-glutamyl amino acid + an N-terminal L-alpha-aminoacyl-[peptide] [RHEA:23904]
Member: glutathione gamma-glutamate hydrolase (EC 3.4.19.13); gamma-glutamyltransferase (EC 2.3.2.2). Genes: EYC80_002757 (A0A5N6KBK4)
  an S-substituted glutathione + H2O = an S-substituted L-cysteinylglycine + L-glutamate [RHEA:59468]
  glutathione + H2O = L-cysteinylglycine + L-glutamate [RHEA:28807]
  an N-terminal (5-L-glutamyl)-[peptide] + an alpha-amino acid = 5-L-glutamyl amino acid + an N-terminal L-alpha-aminoacyl-[peptide] [RHEA:23904]

Pathway: glutathione metabolism (sulfur metabolism) in Monilinia laxa.
